Protein export - Paracoccus ferrooxidans
KEGG pathway pfeo03060
Organism: Paracoccus ferrooxidans (Prokaryotes > Bacteria > Alphaproteobacteria > Paracoccus)
Derived from the reference map by orthology, which does not show that the pathway is active here.
Class: Genetic Information Processing > Folding, sorting and degradation

Genes:
  ffs (E3U26_20400): signal recognition particle 4.5S RNA [K01983]
  secA (E3U26_09365): preprotein translocase subunit SecA [K03070; EC 7.4.2.8]
  secB (E3U26_08535): preprotein translocase subunit SecB [K03071]
  secD (E3U26_02965): preprotein translocase subunit SecD [K03072]
  secE (E3U26_05315): preprotein translocase subunit SecE [K03073]
  secF (E3U26_02960): preprotein translocase subunit SecF [K03074]
  secG (E3U26_23575): preprotein translocase subunit SecG [K03075]
  secY (E3U26_05120): preprotein translocase subunit SecY [K03076]
  lepB (E3U26_06820): signal peptidase I [K03100; EC 3.4.21.89]
  E3U26_09195: signal peptidase II [K03101; EC 3.4.23.36]
  E3U26_19295: signal recognition particle protein [K03106; EC 3.6.5.4]
  ftsY (E3U26_19800): fused signal recognition particle receptor [K03110]
  tatB (E3U26_03885): sec-independent protein translocase protein TatB [K03117]
  tatC (E3U26_03880): sec-independent protein translocase protein TatC [K03118]
  yajC (E3U26_02970): preprotein translocase subunit YajC [K03210]
  yidC (E3U26_11920): YidC/Oxa1 family membrane protein insertase [K03217]
